# Glycolysis / Gluconeogenesis - Xanthomonas translucens pv. undulosa
KEGG pathway xtn00010
Organism: Xanthomonas translucens pv. undulosa (Prokaryotes > Bacteria > other Gammaproteobacteria > Xanthomonas)
Projected from a reference pathway through KEGG orthologs, so not all of it need apply to this organism.
Class: Metabolism > Carbohydrate metabolism

Glycolysis (Embden-Meyerhof pathway), glucose => pyruvate (module M00001, complete in this genome)
1) alpha-D-Glucose => alpha-D-Glucose 6-phosphate. ATP + alpha-D-Glucose <=> ADP + alpha-D-Glucose 6-phosphate (R01786, EC 2.7.1.2). Catalysed by glucokinase: FD63_09050, FD63_13650.
2) alpha-D-Glucose 6-phosphate <=> D-Fructose 6-phosphate (R13199, EC 5.3.1.9). Catalysed by glucose-6-phosphate isomerase: FD63_07615.
3) D-Fructose 6-phosphate => D-Fructose 1,6-bisphosphate. ATP + D-Fructose 6-phosphate <=> ADP + D-Fructose 1,6-bisphosphate (R00756, EC 2.7.1.11). Catalysed by ATP-dependent phosphofructokinase / diphosphate-dependent phosphofructokinase: FD63_15265.
4) D-Fructose 1,6-bisphosphate <=> Glycerone phosphate + D-Glyceraldehyde 3-phosphate (R01068, EC 4.1.2.13). Catalysed by fructose-bisphosphate aldolase, class I: FD63_14870.
5) Glycerone phosphate <=> D-Glyceraldehyde 3-phosphate. D-Glyceraldehyde 3-phosphate <=> Glycerone phosphate (R01015, EC 5.3.1.1). Catalysed by triosephosphate isomerase (TIM): FD63_06905.
6) D-Glyceraldehyde 3-phosphate <=> 3-Phospho-D-glyceroyl phosphate. D-Glyceraldehyde 3-phosphate + Orthophosphate + NAD+ <=> 3-Phospho-D-glyceroyl phosphate + NADH + H+ (R01061, EC 1.2.1.12). Catalysed by glyceraldehyde 3-phosphate dehydrogenase (phosphorylating): FD63_14920.
7) 3-Phospho-D-glyceroyl phosphate <=> 3-Phospho-D-glycerate. ATP + 3-Phospho-D-glycerate <=> ADP + 3-Phospho-D-glyceroyl phosphate (R01512, EC 2.7.2.3). Catalysed by phosphoglycerate kinase: FD63_14885.
8) 3-Phospho-D-glycerate <=> 2-Phospho-D-glycerate. 2-Phospho-D-glycerate <=> 3-Phospho-D-glycerate (R01518, EC 5.4.2.11). Catalysed by 2,3-bisphosphoglycerate-dependent phosphoglycerate mutase: gpmA (FD63_12780).
9) 2-Phospho-D-glycerate <=> Phosphoenolpyruvate. 2-Phospho-D-glycerate <=> Phosphoenolpyruvate + H2O (R00658, EC 4.2.1.11). Catalysed by enolase 1/2/3: eno (FD63_11005).
10) Phosphoenolpyruvate => Pyruvate. ATP + Pyruvate <=> ADP + Phosphoenolpyruvate (R00200, EC 2.7.1.40). Catalysed by pyruvate kinase: FD63_14875.

Pyruvate oxidation, pyruvate => acetyl-CoA (module M00307, complete in this genome)
1) Pyruvate + Thiamin diphosphate => 2-(alpha-Hydroxyethyl)thiamine diphosphate. Pyruvate + Thiamin diphosphate <=> 2-(alpha-Hydroxyethyl)thiamine diphosphate + CO2 (R00014, EC 1.2.4.1). Catalysed by pyruvate dehydrogenase E1 component: aceE (FD63_17495).
2) 2-(alpha-Hydroxyethyl)thiamine diphosphate + Enzyme N6-(lipoyl)lysine <=> [Dihydrolipoyllysine-residue acetyltransferase] S-acetyldihydrolipoyllysine + Thiamin diphosphate (R03270, EC 1.2.4.1). Catalysed by pyruvate dehydrogenase E1 component: aceE.
3) [Dihydrolipoyllysine-residue acetyltransferase] S-acetyldihydrolipoyllysine <=> Acetyl-CoA + Enzyme N6-(dihydrolipoyl)lysine. Acetyl-CoA + Enzyme N6-(dihydrolipoyl)lysine <=> CoA + [Dihydrolipoyllysine-residue acetyltransferase] S-acetyldihydrolipoyllysine (R02569, EC 2.3.1.12). Catalysed by pyruvate dehydrogenase E2 component (dihydrolipoyllysine-residue acetyltransferase): FD63_16945.
  Alternative to steps 1-3: Pyruvate => Acetyl-CoA. Pyruvate + CoA + NAD+ <=> Acetyl-CoA + CO2 + NADH + H+ (R00209, EC 1.2.1.104). Catalysed by pyruvate dehydrogenase E1 component: aceE; dihydrolipoyl dehydrogenase: FD63_08590, FD63_16940; pyruvate dehydrogenase E2 component (dihydrolipoyllysine-residue acetyltransferase): FD63_16945.
4) Enzyme N6-(dihydrolipoyl)lysine <=> Enzyme N6-(lipoyl)lysine. Enzyme N6-(dihydrolipoyl)lysine + NAD+ <=> Enzyme N6-(lipoyl)lysine + NADH + H+ (R07618, EC 1.8.1.4). Catalysed by dihydrolipoyl dehydrogenase: FD63_08590, FD63_16940.

Further reactions
  D-Fructose 1,6-bisphosphate => D-Fructose 6-phosphate. D-Fructose 1,6-bisphosphate + H2O <=> D-Fructose 6-phosphate + Orthophosphate (R00762, EC 3.1.3.11). Catalysed by fructose-1,6-bisphosphatase I: FD63_00100.
  alpha-D-Glucose <=> beta-D-Glucose (R01602, EC 5.1.3.3). Catalysed by aldose 1-epimerase: FD63_05700.
  beta-D-Glucose => beta-D-Glucose 6-phosphate. ATP + beta-D-Glucose <=> ADP + beta-D-Glucose 6-phosphate (R01600, EC 2.7.1.2). Catalysed by glucokinase: FD63_09050, FD63_13650.
  alpha-D-Glucose 6-phosphate <=> beta-D-Glucose 6-phosphate (R02739, EC 5.1.3.15, 5.3.1.9). Catalysed by glucose-6-phosphate 1-epimerase: FD63_00700; glucose-6-phosphate isomerase: FD63_07615.
  alpha-D-Glucose 6-phosphate <=> beta-D-Fructose 6-phosphate (R02740, EC 5.3.1.9). Catalysed by glucose-6-phosphate isomerase: FD63_07615.
  D-Fructose 6-phosphate <=> D-Fructose 1,6-bisphosphate. Diphosphate + D-Fructose 6-phosphate <=> Orthophosphate + D-Fructose 1,6-bisphosphate (R00764, EC 2.7.1.90). Catalysed by ATP-dependent phosphofructokinase / diphosphate-dependent phosphofructokinase: FD63_15265.
  Pyruvate <=> Phosphoenolpyruvate. ATP + Pyruvate + H2O <=> AMP + Phosphoenolpyruvate + Orthophosphate (R00199, EC 2.7.9.2). Catalysed by pyruvate, water dikinase: FD63_09570.
  Acetate => Acetyl-CoA. ATP + Acetate + CoA <=> AMP + Diphosphate + Acetyl-CoA (R00235, EC 6.2.1.1). Catalysed by acetyl-CoA synthetase: FD63_19160.
  Ethanol <=> Acetaldehyde. Ethanol + NADP+ <=> Acetaldehyde + NADPH + H+ (R00746, EC 1.1.1.2). Catalysed by alcohol dehydrogenase (NADP+): FD63_01940.
  Ethanol <=> Acetaldehyde. Ethanol + NAD+ <=> Acetaldehyde + NADH + H+ (R00754, EC 1.1.1.1). Catalysed by alcohol dehydrogenase: FD63_12545; S-(hydroxymethyl)glutathione dehydrogenase / alcohol dehydrogenase: FD63_15640; alcohol dehydrogenase, propanol-preferring: FD63_00130, FD63_12545.
  D-Glucose 1-phosphate <=> alpha-D-Glucose 6-phosphate (R00959, EC 5.4.2.2). Catalysed by phosphomannomutase / phosphoglucomutase: FD63_01870, FD63_16520.

Modules complete in this genome
  Glycolysis, core module involving three-carbon compounds (M00002)
  Glycolysis (Embden-Meyerhof pathway), glucose => pyruvate (M00001)
  Pyruvate oxidation, pyruvate => acetyl-CoA (M00307)
